# Predicted complex DNAJC7-HERC4-HSPA1B-MLF2
Organism: Homo sapiens
Complex Portal accession: CPX-12246

Components:
1. HSPA1B (Heat shock 70 kDa protein 1B, UniProt P0DMV9)
2. MLF2 (Myeloid leukemia factor 2, UniProt Q15773)
3. HERC4 (Probable E3 ubiquitin-protein ligase HERC4, UniProt Q5GLZ8)
4. DNAJC7 (DnaJ homolog subfamily C member 7, UniProt Q99615)

hu.MAP: huMAP3_00413.1
Evidence: machine learning method evidence used in automatic assertion (ECO:0008004)